Organism: Solanum tuberosum
Source: MapMan bin assignment (Mercator4 v7, UniTato)

Genes assigned to this bin (1):
- Soltu.DM.06G009320

MapMan bin: 25 > 4 > 4 > 4 > 1
Identifier: 25.4.4.4.1
Parent bin: Nutrient uptake > iron uptake > iron homeostasis > FIT transcriptional regulator activity
